Pantothenate and CoA biosynthesis - Tenacibaculum polynesiense
KEGG pathway tpoy00770
Organism: Tenacibaculum polynesiense (Prokaryotes > Bacteria > Bacteroidota > Tenacibaculum)
Projected from a reference pathway through KEGG orthologs, so not all of it need apply to this organism.
Only part of this genome's gene assignments is listed here.
Class: Metabolism > Metabolism of cofactors and vitamins

## Pantothenate biosynthesis, valine/L-aspartate => pantothenate (module M00119, partly present)
1) L-Valine <=> 3-Methyl-2-oxobutanoic acid. Reaction R01214.
2) 3-Methyl-2-oxobutanoic acid => 2-Dehydropantoate. 5,10-Methylenetetrahydrofolate + 3-Methyl-2-oxobutanoic acid + H2O <=> Tetrahydrofolate + 2-Dehydropantoate (R01226, EC 2.1.2.11). Catalysed by 3-methyl-2-oxobutanoate hydroxymethyltransferase: panB (T19A14A_0460).
3) 2-Dehydropantoate <=> (R)-Pantoate. Reaction R02472.
4) New starting compound: L-Aspartate => beta-Alanine. L-Aspartate <=> beta-Alanine + CO2 (R00489, EC 4.1.1.11). Catalysed by aspartate 1-decarboxylase: panD (T19A14A_0288).
5) (R)-Pantoate + beta-Alanine => Pantothenate. ATP + (R)-Pantoate + beta-Alanine <=> AMP + Diphosphate + Pantothenate (R02473, EC 6.3.2.1). Catalysed by pantoate--beta-alanine ligase: panC (T19A14A_0287).

## Further reactions
  Pantetheine 4'-phosphate <=> Dephospho-CoA. ATP + Pantetheine 4'-phosphate <=> Diphosphate + Dephospho-CoA (R03035, EC 2.7.7.3). Catalysed by pantetheine-phosphate adenylyltransferase: coaD (T19A14A_2550).
  Pantothenate => D-4'-Phosphopantothenate. ATP + Pantothenate <=> ADP + D-4'-Phosphopantothenate (R03018, EC 2.7.1.33). Catalysed by type III pantothenate kinase: coaX (T19A14A_3164).
  3-Aminopropanal => beta-Alanine. 3-Aminopropanal + NAD+ + H2O <=> beta-Alanine + NADH + H+ (R00904, EC 1.2.1.3). Catalysed by aldehyde dehydrogenase (NAD+): aldH (T19A14A_3319).
  (S)-2-Acetolactate => (R)-2,3-Dihydroxy-3-methylbutanoate. (R)-2,3-Dihydroxy-3-methylbutanoate + NADP+ <=> (S)-2-Acetolactate + NADPH + H+ (R04439, EC 1.1.1.86). Catalysed by ketol-acid reductoisomerase: ilvC (T19A14A_2181).
  (R)-2,3-Dihydroxy-3-methylbutanoate => 3-Methyl-2-oxobutanoic acid. (R)-2,3-Dihydroxy-3-methylbutanoate <=> 3-Methyl-2-oxobutanoic acid + H2O (R04441, EC 4.2.1.9). Catalysed by dihydroxy-acid dehydratase: ilvD (T19A14A_2184).
  Pantetheine => Pantetheine 4'-phosphate. ATP + Pantetheine <=> ADP + Pantetheine 4'-phosphate (R02971, EC 2.7.1.33). Catalysed by type III pantothenate kinase: coaX.
  N-((R)-Pantothenoyl)-L-cysteine => (R)-4'-Phosphopantothenoyl-L-cysteine. ATP + N-((R)-Pantothenoyl)-L-cysteine <=> ADP + (R)-4'-Phosphopantothenoyl-L-cysteine (R04391, EC 2.7.1.33). Catalysed by type III pantothenate kinase: coaX.

## Modules complete in this genome
  Coenzyme A biosynthesis, pantothenate => CoA (M00120)
